UMP biosynthesis via de novo pathway in Faecalibacter macacae

Class: Pyrimidine metabolism. Proteins placed by automatic annotation (unreviewed entries).

Sub-pathway: (S)-dihydroorotate from bicarbonate
Step 1 of 3: carbamoyl-phosphate synthase (glutamine-hydrolyzing) (EC 6.3.5.5); glutaminase (EC 3.5.1.2). Genes: carA (EAH69_11685, A0A3L9M617)
  hydrogencarbonate + L-glutamine + 2 ATP + H2O = carbamoyl phosphate + L-glutamate + 2 ADP + phosphate + 2 H(+) [RHEA:18633]
  L-glutamine + H2O = L-glutamate + NH4(+) [RHEA:15889]

Sub-pathway: orotate from (S)-dihydroorotate (quinone route)
Step 1 of 1: dihydroorotate dehydrogenase (quinone) (EC 1.3.5.2). Genes: pyrD (EAH69_03620, A0A3L9MG37)
  (S)-dihydroorotate + a quinone = orotate + a quinol [RHEA:30187]

Sub-pathway: UMP from orotate
Step 1 of 2: orotate phosphoribosyltransferase (EC 2.4.2.10). Genes: pyrE (EAH69_12585, A0A3L9M0T0)
  orotidine 5'-phosphate + diphosphate = orotate + 5-phospho-alpha-D-ribose 1-diphosphate [RHEA:10380]
